Organism: Manihot esculenta
Source: MapMan bin assignment (MapMan store resource 540)

Genes assigned to this bin (4):
LOC110601026, LOC110605008, LOC110616750, LOC110631084

MapMan bin: Protein modification > phosphorylation > TKL protein kinase superfamily > LRR-XIII protein kinase families > protein kinase (LRR-XIIIa)
Identifier: 18.4.1.13.1
Parent bin: Protein modification > phosphorylation > TKL protein kinase superfamily > LRR-XIII protein kinase families
